Succinyl-CoA degradation in Ceraceosorus bombacis

Class: Ketone metabolism. Proteins placed by automatic annotation (unreviewed entries).

Sub-pathway: acetoacetyl-CoA from succinyl-CoA
Step 1 of 1: 3-oxoacid CoA-transferase (EC 2.8.3.5). Genes: A0A0P1BN82
  a 3-oxo acid + succinyl-CoA = a 3-oxoacyl-CoA + succinate [RHEA:24564]
